Sulfur relay system - Novosphingobium ginsenosidimutans
KEGG pathway ngf04122
Organism: Novosphingobium ginsenosidimutans (Prokaryotes > Bacteria > Alphaproteobacteria > Novosphingobium)
Genes are placed on KEGG's reference pathway by orthology. The organism may not use every step.
Class: Genetic Information Processing > Folding, sorting and degradation

Ubiquitin and ubiquitin-like proteins (Ubls) are signalling messengers that control many cellular functions, such as cell proliferation, apoptosis, and DNA repair. It is suggested that Ub-protein modification evolved from prokaryotic sulfurtransfer systems. Molybdenum cofactor (Moco) and thiamin are sulfur-containing cofactors whose biosynthesis includes a key sulfur transfer step that uses unique sulfur carrier proteins, MoaD and ThiS. Ubiquitin, MoaD, and ThiS are all structurally related proteins whose C-termini are activated through adenylation by homologous E1-like enzymes. s2T biosynthesis may share similar chemistry with Moco and thiamin synthesis. In Saccharomyces cerevisiae, Urm1 and Uba4 function as part of a ubl protein conjugation system, though they have sequence homology to bacterial sulfur-transfer enzymes and the ability to function in sulfur transfer.

Interactions and regulation (reference wiring, genes placed by orthology):
FRF71_14775 [iscS] activates sseA.
FRF71_02400 [moaD] binds FRF71_03835 [moeB].
FRF71_02400 [moaD] activates FRF71_02395 [MOCS2B].
FRF71_14775 [iscS] activates FRF71_03835 [moeB].

Genes:
FRF71_14775: aminotransferase class V-fold PLP-dependent enzyme [K04487; EC 2.8.1.7]
sseA (FRF71_01230): 3-mercaptopyruvate sulfurtransferase [K01011; EC 2.8.1.1, 2.8.1.2]
mnmA (FRF71_06625): tRNA 2-thiouridine(34) synthase MnmA [K00566; EC 2.8.1.13]
FRF71_02395: molybdenum cofactor biosynthesis protein MoaE [K03635; EC 2.8.1.12]
moaA (FRF71_02405): GTP 3',8-cyclase MoaA [K03639; EC 4.1.99.22]
FRF71_02400: MoaD/ThiS family protein [K03636]
FRF71_03835: HesA/MoeB/ThiF family protein [K21029; EC 2.7.7.80]
moaC (FRF71_11820): cyclic pyranopterin monophosphate synthase MoaC [K03637; EC 4.6.1.17]
moaB (FRF71_00410): molybdenum cofactor biosynthesis protein B [K03638; EC 2.7.7.75]
